Pinene, camphor and geraniol degradation - Rhizobium rosettiformans
KEGG pathway rros00907
Organism: Rhizobium rosettiformans (Prokaryotes > Bacteria > Alphaproteobacteria > Rhizobium)
The steps and any description are KEGG's general ones. This genome's genes are matched to them by orthology.
Class: Metabolism > Metabolism of terpenoids and polyketides

## Reactions
  (2E)-5-Methylhexa-2,4-dienoyl-CoA => 3-Hydroxy-5-methylhex-4-enoyl-CoA. (2E)-5-Methylhexa-2,4-dienoyl-CoA + H2O <=> 3-Hydroxy-5-methylhex-4-enoyl-CoA (R08093, EC 4.2.1.17). Catalysed by enoyl-CoA hydratase: D4A92_08480; 3-hydroxyacyl-CoA dehydrogenase / enoyl-CoA hydratase / 3-hydroxybutyryl-CoA epimerase: D4A92_09185.
  3-Hydroxy-5-methylhex-4-enoyl-CoA => 5-Methyl-3-oxo-4-hexenoyl-CoA. 3-Hydroxy-5-methylhex-4-enoyl-CoA + NAD+ <=> 5-Methyl-3-oxo-4-hexenoyl-CoA + NADH + H+ (R08094, EC 1.1.1.35). Catalysed by 3-hydroxyacyl-CoA dehydrogenase / enoyl-CoA hydratase / 3-hydroxybutyryl-CoA epimerase: D4A92_09185.
  cis-2-Methyl-5-isopropylhexa-2,5-dienoyl-CoA => 3-Hydroxy-2,6-dimethyl-5-methylene-heptanoyl-CoA. cis-2-Methyl-5-isopropylhexa-2,5-dienoyl-CoA + H2O <=> 3-Hydroxy-2,6-dimethyl-5-methylene-heptanoyl-CoA (R06411, EC 4.2.1.17). Catalysed by enoyl-CoA hydratase: D4A92_08480; 3-hydroxyacyl-CoA dehydrogenase / enoyl-CoA hydratase / 3-hydroxybutyryl-CoA epimerase: D4A92_09185.
  trans-2-Methyl-5-isopropylhexa-2,5-dienoyl-CoA => 3-Hydroxy-2,6-dimethyl-5-methylene-heptanoyl-CoA. trans-2-Methyl-5-isopropylhexa-2,5-dienoyl-CoA + H2O <=> 3-Hydroxy-2,6-dimethyl-5-methylene-heptanoyl-CoA (R06412, EC 4.2.1.17). Catalysed by enoyl-CoA hydratase: D4A92_08480; 3-hydroxyacyl-CoA dehydrogenase / enoyl-CoA hydratase / 3-hydroxybutyryl-CoA epimerase: D4A92_09185.

## Compounds on the reference map, across all species
Acetyl-CoA; 2-Methylpropanoyl-CoA; (+)-Camphor; (-)-Camphor; 3-(4-Methylpent-3-en-1-yl)pent-2-enedioyl-CoA; Geranial; Geraniol; Geranoyl-CoA; alpha-Pinene-oxide; 5-Oxo-1,2-campholide; (+)-Bornane-2,5-dione; 3-Methylcrotonyl-CoA; (+)-exo-5-Hydroxycamphor; (Z)-2-Methyl-5-isopropylhexa-2,5-dienal; 3-Hydroxy-3-(4-methylpent-3-en-1-yl)glutaryl-CoA; [(1R)-2,2,3-Trimethyl-5-oxocyclopent-3-enyl]acetyl-CoA; cis-Citral; (R)-(+)-Citronellal; beta-Citronellol; Nerol; alpha-Pinene; Pinocarvone; (S)-(-)-Citronellal; (-)-Citronellol; Myrtenol; Myrtenal; Myrtenic acid; Pinocarveol; trans-2-Methyl-5-isopropylhexa-2,5-dienal; trans-2-Methyl-5-isopropylhexa-2,5-dienoic acid; cis-2-Methyl-5-isopropylhexa-2,5-dienoic acid; trans-2-Methyl-5-isopropylhexa-2,5-dienoyl-CoA; cis-2-Methyl-5-isopropylhexa-2,5-dienoyl-CoA; 3-Hydroxy-2,6-dimethyl-5-methylene-heptanoyl-CoA; 2,6-Dimethyl-5-methylene-3-oxo-heptanoyl-CoA; 3-Isopropylbut-3-enoyl-CoA; 3-Isopropyl-3-butenoic acid; Geranic acid; Citronellate; Citronellyl-CoA; trans-Geranyl-CoA; 7-Methyl-3-oxo-6-octenoyl-CoA; (2E)-5-Methylhexa-2,4-dienoyl-CoA; 3-Hydroxy-5-methylhex-4-enoyl-CoA; 5-Methylhex-4-enoyl-CoA; 5-Methyl-3-oxo-4-hexenoyl-CoA; [(1R)-2,2,3-Trimethyl-5-oxocyclopent-3-enyl]acetate; Bornane-2,6-dione; [(2R)-3,3,4-Trimethyl-6-oxo-3,6-dihydro-1H-pyran-2-yl]acetyl-CoA; (+)-6-exo-Hydroxycamphor; (+)-6-endo-Hydroxycamphor; [(1S)-4-Hydroxy-2,2,3-trimethylcyclopent-3-enyl]acetate; (-)-Bornane-2,5-dione; (-)-5-Oxo-1,2-campholide; (-)-3-exo-Hydroxycamphor

## Related pathways
  Valine, leucine and isoleucine degradation
